# RNA polymerase - Histophilus somni 2336
KEGG pathway hsm03020
Organism: Histophilus somni 2336 (Prokaryotes > Bacteria > other Gammaproteobacteria > Histophilus)
Derived from the reference map by orthology, which does not show that the pathway is active here.
Class: Genetic Information Processing > Transcription

Genes:
  HSM_0553: DNA-directed RNA polymerase, beta subunit [K03043; EC 2.7.7.6]
  HSM_0554: DNA-directed RNA polymerase, beta' subunit [K03046; EC 2.7.7.6]
  HSM_1978: DNA-directed RNA polymerase, alpha subunit [K03040; EC 2.7.7.6]
  HSM_0547: DNA-directed RNA polymerase, omega subunit [K03060; EC 2.7.7.6]
